Phosphatidylserine biosynthesis in Enhydra lutris kenyoni

Class: Phospholipid metabolism. Proteins placed by automatic annotation (unreviewed entries).

Member: L-serine-phosphatidylethanolamine phosphatidyltransferase (EC 2.7.8.29). Genes: LOC111150188 (A0A2Y9JUV1)
  a 1,2-diacyl-sn-glycero-3-phosphoethanolamine + L-serine = a 1,2-diacyl-sn-glycero-3-phospho-L-serine + ethanolamine [RHEA:27606]
  1-hexadecanoyl-2-(9Z-octadecenoyl)-sn-glycero-3-phosphoethanolamine + L-serine = 1-hexadecanoyl-2-(9Z-octadecenoyl)-sn-glycero-3-phospho-L-serine + ethanolamine [RHEA:41484]
  1-octadecanoyl-2-(9Z-octadecenoyl)-sn-glycero-3-phosphoethanolamine + L-serine = 1-octadecanoyl-2-(9Z-octadecenoyl)-sn-glycero-3-phospho-L-serine + ethanolamine [RHEA:40795]
  1-(1Z-octadecenyl)-2-(4Z,7Z,10Z,13Z,16Z,19Z-docosahexaenoyl)-sn-glycero-3-phosphoethanolamine + L-serine = 1-(1Z-octadecenyl)-2-(4Z,7Z,10Z,13Z,16Z,19Z-docosahexaenoyl)-sn-glycero-3-phospho-L-serine + ethanolamine [RHEA:41496]
  1-octadecanoyl-2-(5Z,8Z,11Z,14Z)-eicosatetraenoyl-sn-glycero-3-phosphoethanolamine + L-serine = 1-octadecanoyl-2-(5Z,8Z,11Z,14Z)-eicosatetraenoyl-sn-glycero-3-phosphoserine + ethanolamine [RHEA:41500]
  1-(1Z-octadecenyl)-2-(9Z-octadecenoyl)-sn-glycero-3-phosphoethanolamine + L-serine = 1-(1Z-octadecenyl)-2-(9Z-octadecenoyl)-sn-glycero-3-phospho-L-serine + ethanolamine [RHEA:41600]
  1-(1Z-octadecenyl)-2-(5Z,8Z,11Z,14Z- eicosatetraenoyl)-sn-glycero-3-phosphoethanolamine + L-serine = 1-(1Z-octadecenyl)-2-(5Z,8Z,11Z,14Z-eicosatetraenoyl)-sn-glycero-3-phospho-L-serine + ethanolamine [RHEA:41604]
  1-octadecanoyl-2-(4Z,7Z,10Z,13Z,16Z,19Z-docosahexaenoyl)-sn-glycero-3-phosphoethanolamine + L-serine = 1-octadecanoyl-2-(4Z,7Z,10Z,13Z,16Z,19Z-docosahexaenoyl)-sn-glycero-3-phosphoserine + ethanolamine [RHEA:41492]
  1-hexadecanoyl-2-(4Z,7Z,10Z,13Z,16Z,19Z-docosahexaenoyl)-sn-glycero-3-phosphoethanolamine + L-serine = 1-hexadecanoyl-2-(4Z,7Z,10Z,13Z,16Z,19Z-docosahexaenoyl)-sn-glycero-3-phosphoserine + ethanolamine [RHEA:41488]
Member: L-serine-phosphatidylethanolamine phosphatidyltransferase (EC 2.7.8.29). Genes: LOC111150188 (A0A2Y9JQF0)
  a 1,2-diacyl-sn-glycero-3-phosphoethanolamine + L-serine = a 1,2-diacyl-sn-glycero-3-phospho-L-serine + ethanolamine [RHEA:27606]
  1-octadecanoyl-2-(5Z,8Z,11Z,14Z)-eicosatetraenoyl-sn-glycero-3-phosphoethanolamine + L-serine = 1-octadecanoyl-2-(5Z,8Z,11Z,14Z)-eicosatetraenoyl-sn-glycero-3-phosphoserine + ethanolamine [RHEA:41500]
  1-octadecanoyl-2-(4Z,7Z,10Z,13Z,16Z,19Z-docosahexaenoyl)-sn-glycero-3-phosphoethanolamine + L-serine = 1-octadecanoyl-2-(4Z,7Z,10Z,13Z,16Z,19Z-docosahexaenoyl)-sn-glycero-3-phosphoserine + ethanolamine [RHEA:41492]
  1-hexadecanoyl-2-(9Z-octadecenoyl)-sn-glycero-3-phosphoethanolamine + L-serine = 1-hexadecanoyl-2-(9Z-octadecenoyl)-sn-glycero-3-phospho-L-serine + ethanolamine [RHEA:41484]
  1-(1Z-octadecenyl)-2-(4Z,7Z,10Z,13Z,16Z,19Z-docosahexaenoyl)-sn-glycero-3-phosphoethanolamine + L-serine = 1-(1Z-octadecenyl)-2-(4Z,7Z,10Z,13Z,16Z,19Z-docosahexaenoyl)-sn-glycero-3-phospho-L-serine + ethanolamine [RHEA:41496]
  1-(1Z-octadecenyl)-2-(5Z,8Z,11Z,14Z- eicosatetraenoyl)-sn-glycero-3-phosphoethanolamine + L-serine = 1-(1Z-octadecenyl)-2-(5Z,8Z,11Z,14Z-eicosatetraenoyl)-sn-glycero-3-phospho-L-serine + ethanolamine [RHEA:41604]
  1-octadecanoyl-2-(9Z-octadecenoyl)-sn-glycero-3-phosphoethanolamine + L-serine = 1-octadecanoyl-2-(9Z-octadecenoyl)-sn-glycero-3-phospho-L-serine + ethanolamine [RHEA:40795]
  1-hexadecanoyl-2-(4Z,7Z,10Z,13Z,16Z,19Z-docosahexaenoyl)-sn-glycero-3-phosphoethanolamine + L-serine = 1-hexadecanoyl-2-(4Z,7Z,10Z,13Z,16Z,19Z-docosahexaenoyl)-sn-glycero-3-phosphoserine + ethanolamine [RHEA:41488]
  1-(1Z-octadecenyl)-2-(9Z-octadecenoyl)-sn-glycero-3-phosphoethanolamine + L-serine = 1-(1Z-octadecenyl)-2-(9Z-octadecenoyl)-sn-glycero-3-phospho-L-serine + ethanolamine [RHEA:41600]
Member: L-serine-phosphatidylethanolamine phosphatidyltransferase (EC 2.7.8.29). Genes: LOC111146565 (A0A2Y9JJ73)
  a 1,2-diacyl-sn-glycero-3-phosphoethanolamine + L-serine = a 1,2-diacyl-sn-glycero-3-phospho-L-serine + ethanolamine [RHEA:27606]
  a 1,2-diacyl-sn-glycero-3-phosphocholine + L-serine = a 1,2-diacyl-sn-glycero-3-phospho-L-serine + choline [RHEA:45088]
